A KEGG organism pathway
Organism: Dehalococcoides sp. UCH007 (Prokaryotes > Bacteria > Chloroflexota > Dehalococcoides)
Genes are placed on KEGG's reference pathway by orthology. The organism may not use every step.

[Reactions]
- D-Alanine <=> D-Alanyl-D-alanine. ATP + 2 D-Alanine <=> ADP + Orthophosphate + D-Alanyl-D-alanine (R01150, EC 6.3.2.4). Catalysed by D-alanine-D-alanine ligase: UCH007_05510.
- trans,trans-Farnesyl diphosphate => di-trans,poly-cis-Undecaprenyl diphosphate. trans,trans-Farnesyl diphosphate + 8 Isopentenyl diphosphate <=> di-trans,poly-cis-Undecaprenyl diphosphate + 8 Diphosphate (R06447, EC 2.5.1.31). Catalysed by undecaprenyl diphosphate synthase: uppS (UCH007_03100).

The pathway described above: Peptidoglycan biosynthesis - Dehalococcoides sp. UCH007
KEGG pathway duc00550
Class: Metabolism > Glycan biosynthesis and metabolism
